Pathway: Pantothenate and CoA biosynthesis - Ehrlichia sp. JZT12
KEGG pathway ehj00770
Organism: Ehrlichia sp. JZT12 (Prokaryotes > Bacteria > Alphaproteobacteria > Ehrlichia)
Genes are placed on KEGG's reference pathway by orthology. The organism may not use every step.
Class: Metabolism > Metabolism of cofactors and vitamins

## Coenzyme A biosynthesis, pantothenate => CoA (module M00120, partly present)
1) Pantothenate => D-4'-Phosphopantothenate. ATP + Pantothenate <=> ADP + D-4'-Phosphopantothenate (R03018, EC 2.7.1.33). Catalysed by type III pantothenate kinase: K6025_01655.
2) D-4'-Phosphopantothenate => (R)-4'-Phosphopantothenoyl-L-cysteine. CTP + D-4'-Phosphopantothenate + L-Cysteine <=> CMP + Diphosphate + (R)-4'-Phosphopantothenoyl-L-cysteine (R04231, EC 6.3.2.5). Catalysed by phosphopantothenate---cysteine ligase (CTP): K6025_04460.
3) (R)-4'-Phosphopantothenoyl-L-cysteine => Pantetheine 4'-phosphate. Reaction R03269. No gene is listed for this step.
4) Pantetheine 4'-phosphate <=> Dephospho-CoA. ATP + Pantetheine 4'-phosphate <=> Diphosphate + Dephospho-CoA (R03035, EC 2.7.7.3). Catalysed by pantetheine-phosphate adenylyltransferase: coaD (K6025_02490).
5) Dephospho-CoA => CoA. ATP + Dephospho-CoA <=> ADP + CoA (R00130, EC 2.7.1.24). Catalysed by dephospho-CoA kinase: coaE (K6025_02230).

## Further reactions
- CoA + Apo-[acyl-carrier protein] => Acyl-carrier protein + Adenosine 3',5'-bisphosphate. CoA + Apo-[acyl-carrier protein] <=> Adenosine 3',5'-bisphosphate + Acyl-carrier protein (R01625, EC 2.7.8.7). Catalysed by holo-[acyl-carrier protein] synthase: K6025_02470.
- Pantetheine => Pantetheine 4'-phosphate. ATP + Pantetheine <=> ADP + Pantetheine 4'-phosphate (R02971, EC 2.7.1.33). Catalysed by type III pantothenate kinase: K6025_01655.
- N-((R)-Pantothenoyl)-L-cysteine => (R)-4'-Phosphopantothenoyl-L-cysteine. ATP + N-((R)-Pantothenoyl)-L-cysteine <=> ADP + (R)-4'-Phosphopantothenoyl-L-cysteine (R04391, EC 2.7.1.33). Catalysed by type III pantothenate kinase: K6025_01655.
